Thiamine diphosphate biosynthesis in Thermococcus onnurineus NA1

Class: Cofactor biosynthesis. Proteins placed by automatic annotation (unreviewed entries).

Sub-pathway: thiamine diphosphate from thiamine phosphate
Step 1 of 1: thiamine-phosphate kinase (EC 2.7.4.16). Genes: thiL (TON_0419, B6YTL7)
  thiamine phosphate + ATP = thiamine diphosphate + ADP [RHEA:15913]

Not placed at a step:
Member: tRNA uracil 4-sulfurtransferase (EC 2.8.1.4). Genes: thiI (TON_0853, B6YW18), thiI (TON_1008, B6YWN3)
  [ThiI sulfur-carrier protein]-S-sulfanyl-L-cysteine + a uridine in tRNA + 2 reduced [2Fe-2S]-[ferredoxin] + ATP + H(+) = [ThiI sulfur-carrier protein]-L-cysteine + a 4-thiouridine in tRNA + 2 oxidized [2Fe-2S]-[ferredoxin] + AMP + diphosphate [RHEA:24176]
  [ThiS sulfur-carrier protein]-C-terminal Gly-Gly-AMP + S-sulfanyl-L-cysteinyl-[cysteine desulfurase] + AH2 = [ThiS sulfur-carrier protein]-C-terminal-Gly-aminoethanethioate + L-cysteinyl-[cysteine desulfurase] + A + AMP + 2 H(+) [RHEA:43340]
